Protein modification > phosphorylation > CAMK protein kinase superfamily > protein kinase (CDPK)
Oryza sativa Japonica Group, MapMan bin assignment (MapMan store resource 541)

Identifier: 18.4.5.4
Parent bin: Protein modification > phosphorylation > CAMK protein kinase superfamily

Genes assigned to this bin (29):
LOC4342456, CPK13, CPK24, LOC4346187, LOC4347564, LOC4351829, LOC4331257, LOC4334519, LOC9266580, LOC4327560, LOC4352234, LOC112936018, LOC4343002, LOC_Os03g57450, LOC4351620, LOC4343644, CPK19, CPK7, LOC4336653, LOC4339177, LOC4333767, CPK23, LOC4326638, LOC4328155, LOC4339751,
LOC4334371, LOC4330351, LOC4327438, LOC4349714
